Protein homeostasis > ubiquitin-proteasome system > ubiquitin-fold protein deconjugation > RUB deconjugation > COP9 signalosome complex > component CSN4
Elaeis guineensis, MapMan bin assignment (PLAZA 5.0)

Identifier: 19.2.3.3.1.4
Parent bin: Protein homeostasis > ubiquitin-proteasome system > ubiquitin-fold protein deconjugation > RUB deconjugation > COP9 signalosome complex

Genes assigned to this bin (1):
- p5.00_sc00106_p0027
